# Sulfur metabolism - Cytobacillus pseudoceanisediminis
KEGG pathway cpss00920
Organism: Cytobacillus pseudoceanisediminis (Prokaryotes > Bacteria > Bacilli > Cytobacillus)
The steps and any description are KEGG's general ones. This genome's genes are matched to them by orthology.
Only part of this genome's gene assignments is listed here.
Class: Metabolism > Energy metabolism

[Assimilatory sulfate reduction, sulfate => H2S (module M00176, complete in this genome)]
Step 1: Sulfate <=> Adenylyl sulfate. ATP + Sulfate <=> Diphosphate + Adenylyl sulfate (R00529, EC 2.7.7.4). Catalysed by sulfate adenylyltransferase: sat (M5V91_07650).
Step 2: Adenylyl sulfate => 3'-Phosphoadenylyl sulfate. ATP + Adenylyl sulfate <=> ADP + 3'-Phosphoadenylyl sulfate (R00509, EC 2.7.1.25). Catalysed by adenylylsulfate kinase: cysC (M5V91_07655), cysC (M5V91_09605).
Step 3: 3'-Phosphoadenylyl sulfate => Sulfite. Reaction R02021.
Step 4: Sulfite <=> Hydrogen sulfide. Hydrogen sulfide + 3 NADP+ + 3 H2O <=> Sulfite + 3 NADPH + 3 H+ (R00858, EC 1.8.1.2). Catalysed by sulfite reductase (NADPH) hemoprotein beta-component: cysI (M5V91_03515).

[Cysteine biosynthesis, serine => cysteine (module M00021, complete in this genome)]
Step 1: L-Serine => O-Acetyl-L-serine. L-Serine + Acetyl-CoA <=> O-Acetyl-L-serine + CoA (R00586, EC 2.3.1.30). Catalysed by serine O-acetyltransferase: cysE (M5V91_21610).
Step 2: O-Acetyl-L-serine + Hydrogen sulfide => L-Cysteine. O-Acetyl-L-serine + Hydrogen sulfide <=> L-Cysteine + Acetate (R00897, EC 2.5.1.47). Catalysed by cysteine synthase: cysK (M5V91_21785), cysK (M5V91_26730).

[Further reactions]
  O-Succinyl-L-homoserine + Hydrogen sulfide => Succinate + L-Homocysteine. O-Succinyl-L-homoserine + Hydrogen sulfide <=> L-Homocysteine + Succinate (R01288, EC 2.5.1.48). Catalysed by cystathionine gamma-synthase: M5V91_08275.
  L-Homoserine => O-Succinyl-L-homoserine. Succinyl-CoA + L-Homoserine <=> CoA + O-Succinyl-L-homoserine (R01777, EC 2.3.1.46). Catalysed by homoserine O-succinyltransferase/O-acetyltransferase: metA (M5V91_02030).
  Alkanesulfonate => Sulfite. Alkanesulfonate + Reduced FMN + Oxygen <=> Aldehyde + FMN + Sulfite + H2O (R07210, EC 1.14.14.5). Catalysed by FMN reductase: ssuE (M5V91_19275).
  Methanesulfonic acid => Sulfite. Methanesulfonic acid + Reduced FMN + Oxygen <=> FMN + Sulfite + H2O + Formaldehyde (R10206, EC 1.14.14.34, 1.14.14.5). Catalysed by FMN reductase: ssuE.

[Other genes on the map]
  cysT (M5V91_19295): sulfate/thiosulfate transport system permease protein [K02046]
  cysW (M5V91_19290): sulfate/thiosulfate transport system permease protein [K02047]

[Modules complete in this genome]
  Cysteine biosynthesis, serine => cysteine (M00021)
  Assimilatory sulfate reduction, sulfate => H2S (M00176)
